Pathway: Novobiocin biosynthesis - Halorubrum salinarum
KEGG pathway hsai00401
Organism: Halorubrum salinarum (Prokaryotes > Archaea > Methanobacteriota > Halorubrum)
Projected from a reference pathway through KEGG orthologs, so not all of it need apply to this organism.
Class: Metabolism > Biosynthesis of other secondary metabolites

Reactions
L-Tyrosine <=> 3-(4-Hydroxyphenyl)pyruvate. L-Tyrosine + 2-Oxoglutarate <=> 3-(4-Hydroxyphenyl)pyruvate + L-Glutamate (R00734, EC 2.6.1.1, 2.6.1.9). Catalysed by aspartate aminotransferase: HPS36_01520, HPS36_13345; histidinol-phosphate aminotransferase: HPS36_14435.
Prephenate => 3-(4-Hydroxyphenyl)pyruvate. Prephenate + NAD+ <=> 3-(4-Hydroxyphenyl)pyruvate + CO2 + NADH + H+ (R01728, EC 1.3.1.12). Catalysed by prephenate dehydrogenase: HPS36_01195.
